Protoporphyrin-IX biosynthesis in Propionibacterium freudenreichii subsp. shermanii CIRM-BIA1

Class: Porphyrin-containing compound metabolism. Proteins placed by automatic annotation (unreviewed entries).

Sub-pathway: 5-aminolevulinate from L-glutamyl-tRNA(Glu)
Step 1 of 2: glutamyl-tRNA reductase (EC 1.2.1.70). Genes: hemA (PFREUD_18970, D7GFS8)
  (S)-4-amino-5-oxopentanoate + tRNA(Glu) + NADP(+) = L-glutamyl-tRNA(Glu) + NADPH + H(+) [RHEA:12344]
Step 2 of 2: glutamate-1-semialdehyde 2,1-aminomutase (EC 5.4.3.8). Genes: hemL1 (PFREUD_18880, D7GFR9)
  (S)-4-amino-5-oxopentanoate = 5-aminolevulinate [RHEA:14265]

Sub-pathway: coproporphyrinogen-III from 5-aminolevulinate
Step 1 of 4: porphobilinogen synthase (EC 4.2.1.24). Genes: hemB (PFREUD_18910, D7GFS2)
  2 5-aminolevulinate = porphobilinogen + 2 H2O + H(+) [RHEA:24064]
Step 2 of 4: hydroxymethylbilane synthase (EC 2.5.1.61). Genes: hemC (PFREUD_18960, D7GFS7)
  4 porphobilinogen + H2O = hydroxymethylbilane + 4 NH4(+) [RHEA:13185]
Step 3 of 4: uroporphyrinogen-III synthase (EC 4.2.1.75). Genes: hemD (PFREUD_20070, D7GG39)
  hydroxymethylbilane = uroporphyrinogen III + H2O [RHEA:18965]
Step 4 of 4: uroporphyrinogen decarboxylase (EC 4.1.1.37). Genes: hemE (PFREUD_18950, D7GFS6)
  uroporphyrinogen III + 4 H(+) = coproporphyrinogen III + 4 CO2 [RHEA:19865]
